Organism: Setaria italica
Source: SetariaCyc table of 20230103 (computationally predicted pathway/genome database)

Reaction steps:
1. chorismate => prephenate (EC 5.4.99.5)
   enzyme: chorismate mutase, encoded by Seita.5G328800, Seita.1G062500, Seita.6G146100, Seita.6G163700
2. prephenate + L-aspartate <=> L-arogenate + oxaloacetate (EC 2.6.1.78)
   no enzyme is linked to this step in the database
3. prephenate + L-glutamate <=> L-arogenate + 2-oxoglutarate (EC 2.6.1.79)
   no enzyme is linked to this step in the database
   follows step 1
4. L-arogenate + NAD+ => L-tyrosine + CO2 + NADH (EC 1.3.1.43)
   enzyme: arogenate dehydrogenase, encoded by Seita.4G275100, Seita.4G275200
   follows step 2

Genes (6): Seita.5G328800, Seita.1G062500, Seita.6G146100, Seita.6G163700, Seita.4G275100, Seita.4G275200

This is the pathway L-tyrosine biosynthesis III

Identifier: PWY-6120
Pathway class: L-tyrosine Biosynthesis
Expected taxonomic range: Embryophyta; Fungi; Bacteria
References: PMID 12354106, 4206476, 4379953, 15171683, 2590341

Summary (from the reference record of this pathway):
General Background The three aromatic amino acids, L-tryptophan, L-tyrosine, and L-phenylalanine, derived from the common precursor chorismate, are constituents of proteins, and precursors of many plant secondary metabolites. Two steps are required for conversion of prephenate to L-tyrosine: a dehydrogenation/decarboxylation and a transamination. Two possible routes for this conversion are known. In the route described in tyrosine biosynthesis I the decarboxylation occurs first, resulting in the intermediate 4-hydroxyphenylpyruvate, followed by a transamination to L-tyrosine. In the second route, described here, transamination occurs first, resulting in formation of L-arogenate, which is subsequently decarboxylated to L-tyrosine. While the first route has been confirmed in many microorganisms, including E.coli and yeast, some other bacteria, including cyanobacteria, as well as many plants, employ the arogenate route [PMID 4206476, 3298985]. The two routes have been reported to co-exist in many microorganisms. In addition, the 4-hydroxyphenylpyruvate route cannot be completely ruled out for plants based on these facts: 1) early studies detected prephenate dehydrogenase activity in mung bean shoots [PMID 4379953]. 2) the Arabidopsis arogenate dehydrogenase TyrAAT2 presents a weak prephenate dehydrogenase activity [PMID 12354106], even though the high Km for prephenate and low specific activity of prephenate dehydrogenase reaction indicates the reaction is unlikely physiologically significant. Two types of arogenate dehydrogenase are known, that utilze either NADP+ or NAD+. These two types are described by the pathways tyrosine biosynthesis II and tyrosine biosynthesis III, respectively. About This Pathway The two key reactions in this pathway are catalyzed by the enzymes prephenate aminotransferase and arogenate dehydrogenase, respectively. Arogenate is the branch-point and the immediate precursor for the synthesis of both tyrosine and phenylalanine. Arogenate dehydrogenase is the key enzyme channeling arogenate towards tyrosine synthesis. Its activity is strongly feedback inhibited by tyrosine. The Arabidopsis arogenate dehydrogenase [PMID 12354106], as well as the enzyme from the cyanobacterium Synechocystis sp. PCC 6803 [PMID 15171683], are strictly NADP-dependent (see tyrosine biosynthesis II). The enzymes from maize and the actinobacterium Actinoplanes missouriensis [PMID 2590341] are strictly NAD-dependent.
